Organism: Sphingobium indicum BiD32. Proteins placed by automatic annotation (unreviewed entries).

Sub-pathway: UDP-alpha-D-glucuronate from UDP-alpha-D-glucose
Step 1 of 1: UDP-glucose 6-dehydrogenase (EC 1.1.1.22). Genes: EBBID32_45900 (N1MTC9)
  UDP-alpha-D-glucose + 2 NAD(+) + H2O = UDP-alpha-D-glucuronate + 2 NADH + 3 H(+) [RHEA:23596]

Pathway: UDP-alpha-D-glucuronate biosynthesis (nucleotide-sugar biosynthesis) in Sphingobium indicum BiD32.
